MapMan bin: Protein modification > phosphorylation > TKL protein kinase superfamily
Species: Arabidopsis thaliana
Database: MapMan bin assignment (PLAZA 5.0)
Identifier: 18.4.1
Parent bin: Protein modification > phosphorylation
Child terms with annotated genes: Protein modification > phosphorylation > TKL protein kinase superfamily > protein kinase (LRR-I) (6); Protein modification > phosphorylation > TKL protein kinase superfamily > LRR-X protein kinase families (16); Protein modification > phosphorylation > TKL protein kinase superfamily > protein kinase (LRR-XI) (29); Protein modification > phosphorylation > TKL protein kinase superfamily > protein kinase (LRR-XII) (10); Protein modification > phosphorylation > TKL protein kinase superfamily > LRR-XIII protein kinase families (7); Protein modification > phosphorylation > TKL protein kinase superfamily > protein kinase (LRR-XIV) (2); Protein modification > phosphorylation > TKL protein kinase superfamily > protein kinase (LRR-XV) (3); Protein modification > phosphorylation > TKL protein kinase superfamily > protein kinase (CrlRLK1) (17); Protein modification > phosphorylation > TKL protein kinase superfamily > protein kinase (DUF26) (39); Protein modification > phosphorylation > TKL protein kinase superfamily > protein kinase (Extensin) (4); Protein modification > phosphorylation > TKL protein kinase superfamily > protein kinase (L-lectin) (50); Protein modification > phosphorylation > TKL protein kinase superfamily > protein kinase (LRR-II) (14); Protein modification > phosphorylation > TKL protein kinase superfamily > protein kinase (LRK10-1-like) (5); Protein modification > phosphorylation > TKL protein kinase superfamily > protein kinase (LysM) (6); Protein modification > phosphorylation > TKL protein kinase superfamily > protein kinase (PERK) (14); Protein modification > phosphorylation > TKL protein kinase superfamily > protein kinase (RKF3) (2); Protein modification > phosphorylation > TKL protein kinase superfamily > G-Lectin protein kinase families (33); Protein modification > phosphorylation > TKL protein kinase superfamily > protein kinase (WAK/WAKL) (24); Protein modification > phosphorylation > TKL protein kinase superfamily > protein kinase (Crinkly-like) (5); Protein modification > phosphorylation > TKL protein kinase superfamily > protein kinase (C-Lectin) (1); Protein modification > phosphorylation > TKL protein kinase superfamily > protein kinase (Thaumatin) (3); Protein modification > phosphorylation > TKL protein kinase superfamily > URK kinase families (4); Protein modification > phosphorylation > TKL protein kinase superfamily > protein kinase (LRR-III) (46); Protein modification > phosphorylation > TKL protein kinase superfamily > protein kinase (MAP3K-RAF) (46); Protein modification > phosphorylation > TKL protein kinase superfamily > MLK protein kinase families (5); Protein modification > phosphorylation > TKL protein kinase superfamily > protein kinase (PERK-related) (3); Protein modification > phosphorylation > TKL protein kinase superfamily > receptor-like protein kinase (RLCK-II) (1); Protein modification > phosphorylation > TKL protein kinase superfamily > receptor-like protein kinase (RLCK-IV) (3); Protein modification > phosphorylation > TKL protein kinase superfamily > receptor-like protein kinase (RLCK-V) (11); Protein modification > phosphorylation > TKL protein kinase superfamily > receptor-like protein kinase (RLCK-VI) (13); Protein modification > phosphorylation > TKL protein kinase superfamily > RLCK-VII receptor-like protein kinase families (45); Protein modification > phosphorylation > TKL protein kinase superfamily > RLCK-VIII receptor-like protein kinase families (12); Protein modification > phosphorylation > TKL protein kinase superfamily > RLCK-IX receptor-like protein kinase families (22); Protein modification > phosphorylation > TKL protein kinase superfamily > protein kinase (LRR-IV) (3); Protein modification > phosphorylation > TKL protein kinase superfamily > receptor-like protein kinase (RLCK-X) (4); Protein modification > phosphorylation > TKL protein kinase superfamily > receptor-like protein kinase (RLCK-XI) (4); Protein modification > phosphorylation > TKL protein kinase superfamily > receptor-like protein kinase (RLCK-XII) (13); Protein modification > phosphorylation > TKL protein kinase superfamily > receptor-like protein kinase (RLCK-XIII) (2); Protein modification > phosphorylation > TKL protein kinase superfamily > receptor-like protein kinase (RLCK-XV) (2); Protein modification > phosphorylation > TKL protein kinase superfamily > protein kinase (LRR-V) (7); Protein modification > phosphorylation > TKL protein kinase superfamily > LRR-VI protein kinase families (13); Protein modification > phosphorylation > TKL protein kinase superfamily > protein kinase (LRR-VII) (10); Protein modification > phosphorylation > TKL protein kinase superfamily > LRR-VIII protein kinase families (22); Protein modification > phosphorylation > TKL protein kinase superfamily > protein kinase (LRR-IX) (4)

Protein modification > phosphorylation > TKL protein kinase superfamily > protein kinase (LRR-I) (6):
- AT1G67720 (Leucine-rich repeat protein kinase family protein)
- AT2G37050 (Leucine-rich repeat protein kinase family protein)
- AT3G21340 (Leucine-rich repeat protein kinase family protein)
- AT5G48740 (Leucine-rich repeat protein kinase family protein)
- CRLK1 (Protein kinase superfamily protein)
- CRLK2 (Protein kinase superfamily protein)

Protein modification > phosphorylation > TKL protein kinase superfamily > LRR-X protein kinase families (16):
AT1G27190, AT1G34420, AT1G69990, AT1G74360, AT2G41820, AT3G28450, AT5G42440, BIR1, BRI1, BRL1, BRL2, BRL3, EMS1, PSKR1, PSKR2, PSY1R

Protein modification > phosphorylation > TKL protein kinase superfamily > protein kinase (LRR-XI) (29):
- AT1G08590 (Leucine-rich receptor-like protein kinase family protein)
- AT1G17230 (Leucine-rich receptor-like protein kinase family protein)
- AT1G34110 (Leucine-rich receptor-like protein kinase family protein)
- AT1G72180 (Leucine-rich receptor-like protein kinase family protein)
- AT2G25790 (Leucine-rich receptor-like protein kinase family protein)
- AT2G33170 (Leucine-rich repeat receptor-like protein kinase family protein)
- AT3G24240 (Leucine-rich repeat receptor-like protein kinase family protein)
- AT4G26540 (Leucine-rich repeat receptor-like protein kinase family protein)
- AT4G28650 (Leucine-rich repeat transmembrane protein kinase family protein)
- AT5G06940 (Leucine-rich repeat receptor-like protein kinase family protein)
- AT5G48940 (Leucine-rich repeat transmembrane protein kinase family protein)
- AT5G56040 (Leucine-rich receptor-like protein kinase family protein)
- AT5G63930 (Leucine-rich repeat protein kinase family protein)
- BAM1
- BAM2
- BAM3 (Leucine-rich receptor-like protein kinase family protein)
- CLV1 (Leucine-rich receptor-like protein kinase family protein)
- GSO1 (Leucine-rich repeat transmembrane protein kinase)
- GSO2 (Leucine-rich repeat transmembrane protein kinase)
- HAE (Leucine-rich receptor-like protein kinase family protein)
- HSL1
- HSL2 (HAESA-like 2)
- IKU2 (Leucine-rich repeat protein kinase family protein)
- LRR XI-23 (Leucine-rich receptor-like protein kinase family protein)
- MOL1 (Leucine-rich repeat transmembrane protein kinase family protein)
- PEPR1 (PEP1 receptor 1)
- PEPR2 (PEP1 receptor 2)
- PXY (Leucine-rich repeat protein kinase family protein)
- XIP1 (Leucine-rich repeat transmembrane protein kinase family protein)

Protein modification > phosphorylation > TKL protein kinase superfamily > protein kinase (LRR-XII) (10):
AT2G24130, AT3G47580, AT3G47570, AT4G20790, AT1G35710, EFR, AT3G47090, FLS2, AT3G47110, AT4G08850

Protein modification > phosphorylation > TKL protein kinase superfamily > LRR-XIII protein kinase families (7):
ER, ERL2, AT1G78530, AT5G62710, FEI1, FEI2, ERL1

Protein modification > phosphorylation > TKL protein kinase superfamily > protein kinase (LRR-XIV) (2):
- AT2G16250 (Leucine-rich repeat protein kinase family protein)
- AT4G39270 (Leucine-rich repeat protein kinase family protein)

Protein modification > phosphorylation > TKL protein kinase superfamily > protein kinase (LRR-XV) (3):
AT5G25930, RPK1, RPK2

Protein modification > phosphorylation > TKL protein kinase superfamily > protein kinase (CrlRLK1) (17):
ANX2 AT5G39020 AT5G39030 AT2G23200 AT5G61350 AT4G39110 FER HERK2 AT5G59700 HERK1 THE1 AT5G24010 AT2G39360 ANX1 AT5G39000 AT2G21480 AT5G38990

Protein modification > phosphorylation > TKL protein kinase superfamily > protein kinase (DUF26) (39):
- AT4G28670 (cysteine-rich RECEPTOR-like kinase, putative (DUF26))
- CRK10 (cysteine-rich RLK (RECEPTOR-like protein kinase) 10)
- CRK11 (cysteine-rich RLK (RECEPTOR-like protein kinase) 11)
- CRK12 (cysteine-rich RLK (RECEPTOR-like protein kinase) 12)
- CRK13 (cysteine-rich RLK (RECEPTOR-like protein kinase) 13)
- CRK14 (cysteine-rich RECEPTOR-like kinase)
- CRK15 (cysteine-rich RECEPTOR-like kinase)
- CRK16 (cysteine-rich RLK (RECEPTOR-like protein kinase) 16)
- CRK18 (cysteine-rich RLK (RECEPTOR-like protein kinase) 18)
- CRK19 (cysteine-rich RLK (RECEPTOR-like protein kinase) 19)
- CRK2 (cysteine-rich RLK (RECEPTOR-like protein kinase) 2)
- CRK21 (cysteine-rich RLK (RECEPTOR-like protein kinase) 21)
- CRK22 (cysteine-rich RLK (RECEPTOR-like protein kinase) 22)
- CRK24 (cysteine-rich RLK (RECEPTOR-like protein kinase) 24)
- CRK25 (cysteine-rich RLK (RECEPTOR-like protein kinase) 25)
- CRK26 (cysteine-rich RLK (RECEPTOR-like protein kinase) 26)
- CRK27 (cysteine-rich RLK (RECEPTOR-like protein kinase) 27)
- CRK28 (cysteine-rich RLK (RECEPTOR-like protein kinase) 28)
- CRK29 (cysteine-rich RLK (RECEPTOR-like protein kinase) 29)
- CRK3
- CRK30 (cysteine-rich RLK (RECEPTOR-like protein kinase) 30)
- CRK31 (cysteine-rich RLK (RECEPTOR-like protein kinase) 31)
- CRK32 (cysteine-rich RLK (RECEPTOR-like protein kinase) 32)
- CRK33 (cysteine-rich RLK (RECEPTOR-like protein kinase) 33)
- CRK34 (cysteine-rich RLK (RECEPTOR-like protein kinase) 34)
- CRK36 (cysteine-rich RLK (RECEPTOR-like protein kinase) 36)
- CRK37 (cysteine-rich RLK (RECEPTOR-like protein kinase) 37)
- CRK38 (cysteine-rich RLK (RECEPTOR-like protein kinase) 38)
- CRK39 (cysteine-rich RLK (RECEPTOR-like protein kinase) 39)
- CRK4 (cysteine-rich RLK (RECEPTOR-like protein kinase) 4)
- CRK40 (cysteine-rich RLK (RECEPTOR-like protein kinase) 40)
- CRK41 (cysteine-rich RLK (RECEPTOR-like protein kinase) 41)
- CRK42 (cysteine-rich RLK (RECEPTOR-like protein kinase) 42)
- CRK5 (cysteine-rich RLK (RECEPTOR-like protein kinase) 5)
- CRK6 (cysteine-rich RLK (RECEPTOR-like protein kinase) 6)
- CRK7 (cysteine-rich RLK (RECEPTOR-like protein kinase) 7)
- CRK8 (cysteine-rich RECEPTOR-like kinase)
- EMB1290 (cysteine-rich receptor-like protein kinase 17)
- RKF2 (receptor-like serine/threonine kinase 2)

Protein modification > phosphorylation > TKL protein kinase superfamily > protein kinase (Extensin) (4):
AT4G02010, AT3G58690, AT5G56890, ALE2

Protein modification > phosphorylation > TKL protein kinase superfamily > protein kinase (L-lectin) (50):
- AT1G07460 (Concanavalin A-like lectin family protein)
- AT1G15530 (Concanavalin A-like lectin protein kinase family protein)
- AT1G53070 (Legume lectin family protein)
- AT1G53080 (Legume lectin family protein)
- AT1G70110 (Concanavalin A-like lectin protein kinase family protein)
- AT1G70130 (Concanavalin A-like lectin protein kinase family protein)
- AT2G29220 (Concanavalin A-like lectin protein kinase family protein)
- AT2G29250 (Concanavalin A-like lectin protein kinase family protein)
- AT2G43690 (Concanavalin A-like lectin protein kinase family protein)
- AT2G43700 (Concanavalin A-like lectin protein kinase family protein)
- AT3G08870 (Concanavalin A-like lectin protein kinase family protein)
- AT3G15356 (Legume lectin family protein)
- AT3G16530 (Legume lectin family protein)
- AT3G45330 (Concanavalin A-like lectin protein kinase family protein)
- AT3G45390 (LOW protein: L-type lectin-domain receptor kinase-like protein)
- AT3G45410 (Concanavalin A-like lectin protein kinase family protein)
- AT3G45420 (Concanavalin A-like lectin protein kinase family protein)
- AT3G45430 (Concanavalin A-like lectin protein kinase family protein)
- AT3G45440 (Concanavalin A-like lectin protein kinase family protein)
- AT3G46760 (Protein kinase superfamily protein)
- AT3G53380 (Concanavalin A-like lectin protein kinase family protein)
- AT3G53810 (Concanavalin A-like lectin protein kinase family protein)
- AT3G55550 (Concanavalin A-like lectin protein kinase family protein)
- AT3G59730 (Concanavalin A-like lectin protein kinase family protein)
- AT3G59740 (Concanavalin A-like lectin protein kinase family protein)
- AT3G59750 (Concanavalin A-like lectin protein kinase family protein)
- AT4G02410 (Concanavalin A-like lectin protein kinase family protein)
- AT4G02420 (Concanavalin A-like lectin protein kinase family protein)
- AT4G04960 (Concanavalin A-like lectin protein kinase family protein)
- AT4G28350 (Concanavalin A-like lectin protein kinase family protein)
- AT4G29050 (Concanavalin A-like lectin protein kinase family protein)
- AT5G03140 (Concanavalin A-like lectin protein kinase family protein)
- AT5G03350 (Legume lectin family protein)
- AT5G06740 (Concanavalin A-like lectin protein kinase family protein)
- AT5G10530 (Concanavalin A-like lectin protein kinase family protein)
- AT5G42120 (Concanavalin A-like lectin protein kinase family protein)
- AT5G55830 (Concanavalin A-like lectin protein kinase family protein)
- AT5G59260 (Concanavalin A-like lectin protein kinase family protein)
- AT5G59270 (Concanavalin A-like lectin protein kinase family protein)
- AT5G60270 (Concanavalin A-like lectin protein kinase family protein)
- AT5G60280 (Concanavalin A-like lectin protein kinase family protein)
- AT5G60310 (Concanavalin A-like lectin protein kinase family protein)
- AT5G60320 (Concanavalin A-like lectin protein kinase family protein)
- AT5G65600 (Concanavalin A-like lectin protein kinase family protein)
- HLECRK (lectin-receptor kinase)
- LecRK-I.9 (Concanavalin A-like lectin protein kinase family protein)
- LECRKA4.1 (lectin receptor kinase a4.1)
- LECRKA4.2 (lectin receptor kinase a4.1)
- LECRKA4.3 (lectin receptor kinase a4.3)
- RLK

Protein modification > phosphorylation > TKL protein kinase superfamily > protein kinase (LRR-II) (14):
AT2G23950 AT5G10290 AT5G45780 AT5G63710 AT5G65240 BAK1 NIK1 NIK2 NIK3 SARK SERK1 SERK2 SERK4 SERK5

Protein modification > phosphorylation > TKL protein kinase superfamily > protein kinase (LRK10-1-like) (5):
- AT5G38210 (Protein kinase family protein)
- AT1G66880 (Protein kinase superfamily protein)
- AT1G25390 (Protein kinase superfamily protein)
- AT1G18390 (Serine/Threonine kinase family catalytic domain protein)
- AT1G69910 (Protein kinase superfamily protein)

Protein modification > phosphorylation > TKL protein kinase superfamily > protein kinase (LysM) (6):
LYK2, LYK4, LYK3, LYK5, CERK1, AT3G57120

Protein modification > phosphorylation > TKL protein kinase superfamily > protein kinase (PERK) (14):
- AT1G70450 (Protein kinase superfamily protein)
- PERK1 (proline extensin-like receptor kinase 1)
- PERK10 (proline-rich extensin-like receptor kinase 10)
- PERK11 (Protein kinase superfamily protein)
- PERK12 (Protein kinase superfamily protein)
- PERK13 (root hair specific 10)
- PERK14 (Protein kinase superfamily protein)
- PERK3 (Protein kinase superfamily protein)
- PERK4 (roline-rich extensin-like receptor kinase 4)
- PERK5 (Protein kinase superfamily protein)
- PERK6 (Protein kinase superfamily protein)
- PERK7 (Protein kinase superfamily protein)
- PERK8 (Protein kinase superfamily protein)
- PERK9 (Protein kinase superfamily protein)

Protein modification > phosphorylation > TKL protein kinase superfamily > protein kinase (RKF3) (2):
- AT1G11050 (Protein kinase superfamily protein)
- RKF3 (receptor-like kinase in in flowers 3)

Protein modification > phosphorylation > TKL protein kinase superfamily > G-Lectin protein kinase families (33):
- RLK4 (receptor-like protein kinase 4)
- SD2-5 (S-domain-2 5)
- AT1G11303 (G-type lectin S-receptor-like Serine/Threonine-kinase)
- SD1-29 (S-domain-1 29)
- SD1-13 (S-domain-1 13)
- AT4G27300 (S-locus lectin protein kinase family protein)
- AT1G61610 (S-locus lectin protein kinase family protein)
- AT1G61400 (S-locus lectin protein kinase family protein)
- AT1G61370 (S-locus lectin protein kinase family protein)
- AT1G11340 (G-type lectin S-receptor-like Serine/Threonine-kinase)
- AT1G61420 (S-locus lectin protein kinase family protein)
- AT1G61430 (S-locus lectin protein kinase family protein)
- AT5G20050 (Protein kinase superfamily protein)
- AT1G61500 (S-locus lectin protein kinase family protein)
- AT4G27290 (S-locus lectin protein kinase family protein)
- AT2G19130 (S-locus lectin protein kinase family protein)
- AT1G61480 (S-locus lectin protein kinase family protein)
- AT1G61550 (S-locus lectin protein kinase family protein)
- AT5G35370 (S-locus lectin protein kinase family protein)
- RK1 (receptor kinase 1)
- AT1G61390 (S-locus lectin protein kinase family protein)
- AT1G34300 (lectin protein kinase family protein)
- AT1G11300 (G-type lectin S-receptor-like Serine/Threonine-kinase)
- AT1G61360 (S-locus lectin protein kinase family protein)
- AT5G46080 (Protein kinase superfamily protein)
- B120 (S-locus lectin protein kinase family protein)
- AT1G11280 (S-locus lectin protein kinase family protein)
- AT2G41890 (curculin-like (mannose-binding) lectin family protein / PAN domain-containing protein)
- AT1G11410 (S-locus lectin protein kinase family protein)
- AT4G03230 (G-type lectin S-receptor-like Serine/Threonine-kinase)
- AT5G24080 (Protein kinase superfamily protein)
- AT1G11330 (S-locus lectin protein kinase family protein)
- AT1G61490 (S-locus lectin protein kinase family protein)

Protein modification > phosphorylation > TKL protein kinase superfamily > protein kinase (WAK/WAKL) (24):
WAKL1, AT1G16260, AT5G66790, WAKL10, AT3G25490, AT1G19390, AT1G69730, WAK1, AT2G23450, WAKL2, AT5G02070, WAKL6, WAK4, WAKL5, WAKL4, AT4G31110, WAK5, WAK3, WAK2, AT1G17910, RFO1, AT4G31100, AT1G22720, AT3G53840

Protein modification > phosphorylation > TKL protein kinase superfamily > protein kinase (Crinkly-like) (5):
- CCR4 (CRINKLY4 related 4)
- CCR3 (CRINKLY4 related 3)
- CCR1
- CCR2
- CR4 (crinkly4)

Protein modification > phosphorylation > TKL protein kinase superfamily > protein kinase (C-Lectin) (1):
- AT1G52310 (protein kinase family protein / C-type lectin domain-containing protein)

Protein modification > phosphorylation > TKL protein kinase superfamily > protein kinase (Thaumatin) (3):
AT1G70250, AT4G18250, PR5K

Protein modification > phosphorylation > TKL protein kinase superfamily > URK kinase families (4):
- AT1G49730 (Protein kinase superfamily protein)
- AT2G46850 (Protein kinase superfamily protein)
- AT3G19300 (Protein kinase superfamily protein)
- AT5G22050 (Protein kinase superfamily protein)

Protein modification > phosphorylation > TKL protein kinase superfamily > protein kinase (LRR-III) (46):
AT1G10850, AT1G25320, AT1G60630, AT1G64210, AT1G66830, AT1G67510, AT1G68400, AT1G72460, AT2G01210, AT2G15300, AT2G23300, AT2G26730, AT2G27060, AT2G36570, AT2G42290, AT3G02880, AT3G08680, AT3G50230, AT3G57830, AT4G23740, AT4G31250, AT4G34220, AT4G37250, AT5G07620, AT5G10020,
AT5G16590, AT5G24100, AT5G43020, AT5G53320, AT5G58300, AT5G61570, AT5G67200, GHR1, IMK2, PRK1, PRK2A, PRK3, PRK4, PRK5, PRK6, RKL1, RLK, RLK902, RUL1, SOBIR1, TMKL1

Protein modification > phosphorylation > TKL protein kinase superfamily > protein kinase (MAP3K-RAF) (46):
AT1G04700, AT1G16270, AT1G18160, AT1G67890, AT1G73660, AT1G79570, AT2G24360, AT2G31010, AT2G31800, AT2G35050, AT2G43850, AT3G01490, AT3G06620, AT3G06630, AT3G06640, AT3G22750, AT3G24715, AT3G46920, AT3G46930, AT3G50720, AT3G50730, AT3G58640, AT3G59830, AT4G14780, AT4G18950,
AT4G23050, AT4G24480, AT4G31170, AT5G01850, AT5G11850, AT5G40540, AT5G49470, AT5G50000, AT5G50180, AT5G57610, AT5G58950, AT5G66710, ATMRK1, ATN1, CTR1, EDR1, HT1, STY17, STY46, STY8, VIK

Protein modification > phosphorylation > TKL protein kinase superfamily > MLK protein kinase families (5):
AT1G01450, AT1G64300, AT2G40860, AT4G32250, AT5G41730

Protein modification > phosphorylation > TKL protein kinase superfamily > protein kinase (PERK-related) (3):
- AT5G56790 (Protein kinase superfamily protein)
- AT3G13690 (kinase with adenine nucleotide alpha hydrolases-like domain-containing protein)
- AT1G55200 (kinase with adenine nucleotide alpha hydrolases-like domain-containing protein)

Protein modification > phosphorylation > TKL protein kinase superfamily > receptor-like protein kinase (RLCK-II) (1):
ATSIK

Protein modification > phosphorylation > TKL protein kinase superfamily > receptor-like protein kinase (RLCK-IV) (3):
CRCK1, CRCK2, CRCK3

Protein modification > phosphorylation > TKL protein kinase superfamily > receptor-like protein kinase (RLCK-V) (11):
GPK1, AT3G59110, AT1G56720, AT4G34500, AT5G18500, AT2G42960, AT4G02630, AT2G30940, AT1G01540, AT4G01330, AT1G09440

Protein modification > phosphorylation > TKL protein kinase superfamily > receptor-like protein kinase (RLCK-VI) (13):
AT1G21590, RBK1, AT2G16750, AT4G35030, AT1G77280, AT5G65530, RBK2, AT5G18910, AT5G37790, AT2G18890, AT5G57670, AT5G63940, AT5G35960

Protein modification > phosphorylation > TKL protein kinase superfamily > RLCK-VII receptor-like protein kinase families (45):
- APK1A (Protein kinase superfamily protein)
- APK2A (protein kinase 2A)
- APK2B (protein kinase 2B)
- ARSK1 (root-specific kinase 1)
- ASG5 (Protein kinase superfamily protein)
- AT1G07870 (Protein kinase superfamily protein)
- AT1G24030 (Protein kinase superfamily protein)
- AT1G61590 (Protein kinase superfamily protein)
- AT1G61860 (Protein kinase superfamily protein)
- AT1G69790 (Protein kinase superfamily protein)
- AT1G72540 (Protein kinase superfamily protein)
- AT1G74490 (Protein kinase superfamily protein)
- AT1G76360 (Protein kinase superfamily protein)
- AT1G76370 (Protein kinase superfamily protein)
- AT2G07180 (Protein kinase superfamily protein)
- AT2G28590 (Protein kinase superfamily protein)
- AT2G28940 (Protein kinase superfamily protein)
- AT2G39110 (Protein kinase superfamily protein)
- AT3G01300 (Protein kinase superfamily protein)
- AT3G02810 (Protein kinase superfamily protein)
- AT3G07070 (Protein kinase superfamily protein)
- AT3G09830 (Protein kinase superfamily protein)
- AT3G20530 (Protein kinase superfamily protein)
- AT3G24790 (Protein kinase superfamily protein)
- AT3G28690 (Protein kinase superfamily protein)
- AT4G13190 (Protein kinase superfamily protein)
- AT4G17660 (Protein kinase superfamily protein)
- AT5G01020 (Protein kinase superfamily protein)
- AT5G03320 (Protein kinase superfamily protein)
- AT5G15080 (Protein kinase superfamily protein)
- AT5G16500 (Protein kinase superfamily protein)
- AT5G18610 (Protein kinase superfamily protein)
- AT5G35580 (Protein kinase superfamily protein)
- AT5G47070 (Protein kinase superfamily protein)
- AT5G56460 (Protein kinase superfamily protein)
- BIK1 (botrytis-induced kinase1)
- CDG1 (Protein kinase superfamily protein)
- CDL1 (Protein kinase superfamily protein)
- CST (Protein kinase superfamily protein)
- Kin3 (Protein kinase superfamily protein)
- NAK (Protein kinase superfamily protein)
- PBL1 (PBS1-like 1)
- PBS1 (Protein kinase superfamily protein)
- PK1B (protein kinase 1B)
- RIPK (Protein kinase superfamily protein)

Protein modification > phosphorylation > TKL protein kinase superfamily > RLCK-VIII receptor-like protein kinase families (12):
- AT2G43230 (Protein kinase superfamily protein)
- AT1G48210 (Protein kinase superfamily protein)
- AT2G41970 (Protein kinase superfamily protein)
- AT2G30730 (Protein kinase superfamily protein)
- AT1G48220 (Protein kinase superfamily protein)
- AT3G62220 (Protein kinase superfamily protein)
- AT3G17410 (Protein kinase superfamily protein)
- AT2G30740 (Protein kinase superfamily protein)
- NCRK (Protein kinase superfamily protein)
- AT1G06700 (Protein kinase superfamily protein)
- AT3G59350 (Protein kinase superfamily protein)
- PTI1-4 (Protein kinase superfamily protein)

Protein modification > phosphorylation > TKL protein kinase superfamily > RLCK-IX receptor-like protein kinase families (22):
- AT2G07020 (kinase with adenine nucleotide alpha hydrolases-like domain-containing protein)
- AT1G78940 (kinase with adenine nucleotide alpha hydrolases-like domain-containing protein)
- AT4G31230 (kinase with adenine nucleotide alpha hydrolases-like domain-containing protein)
- AT2G45910 (U-box domain-containing protein kinase family protein)
- AT5G26150 (protein kinase family protein)
- AT3G20200 (kinase with adenine nucleotide alpha hydrolases-like domain-containing protein)
- AT5G61550 (U-box domain-containing protein kinase family protein)
- AT5G57035 (U-box domain-containing protein kinase family protein)
- AT5G20310 (Adenine nucleotide alpha hydrolases-like superfamily protein)
- AT5G12000 (kinase with adenine nucleotide alpha hydrolases-like domain-containing protein)
- AT5G51270 (U-box domain-containing protein kinase family protein)
- AT1G72760 (Protein kinase superfamily protein)
- AT5G61560 (U-box domain-containing protein kinase family protein)
- AT5G35380 (kinase with adenine nucleotide alpha hydrolases-like domain-containing protein)
- AT3G49060 (U-box domain-containing protein kinase family protein)
- AT1G17540 (kinase with adenine nucleotide alpha hydrolases-like domain-containing protein)
- AT1G16760 (kinase with adenine nucleotide alpha hydrolases-like domain-containing protein)
- AT2G19410 (U-box domain-containing protein kinase family protein)
- AT2G24370 (kinase with adenine nucleotide alpha hydrolases-like domain-containing protein)
- AT4G25160 (U-box domain-containing protein kinase family protein)
- AT3G26700 (Protein kinase superfamily protein)
- AT5G65500 (U-box domain-containing protein kinase family protein)

Protein modification > phosphorylation > TKL protein kinase superfamily > protein kinase (LRR-IV) (3):
- AT2G45340 (Leucine-rich repeat protein kinase family protein)
- AT5G51560 (Leucine-rich repeat protein kinase family protein)
- AT4G22730 (Leucine-rich repeat protein kinase family protein)

Protein modification > phosphorylation > TKL protein kinase superfamily > receptor-like protein kinase (RLCK-X) (4):
- AT2G25220 (Protein kinase superfamily protein)
- AT1G80640 (Protein kinase superfamily protein)
- AT4G32000 (Protein kinase superfamily protein)
- AT5G11020 (Protein kinase superfamily protein)

Protein modification > phosphorylation > TKL protein kinase superfamily > receptor-like protein kinase (RLCK-XI) (4):
AT1G80870 AT4G25390 AT5G51770 AT2G45590

Protein modification > phosphorylation > TKL protein kinase superfamily > receptor-like protein kinase (RLCK-XII) (13):
SSP, BSK11, BSK9, BSK1, BSK2, BSK4, BSK5, AT2G17170, BSK10, BSK8, BSK6, BSK3, BSK7

Protein modification > phosphorylation > TKL protein kinase superfamily > receptor-like protein kinase (RLCK-XIII) (2):
- AT1G33260 (Protein kinase superfamily protein)
- AT4G10390 (Protein kinase superfamily protein)

Protein modification > phosphorylation > TKL protein kinase superfamily > receptor-like protein kinase (RLCK-XV) (2):
AT1G52540 AT3G15890

Protein modification > phosphorylation > TKL protein kinase superfamily > protein kinase (LRR-V) (7):
SRF4, SRF8, SRF6, SRF3, SRF7, SRF5, SRF2

Protein modification > phosphorylation > TKL protein kinase superfamily > LRR-VI protein kinase families (13):
- AT1G14390 (Leucine-rich repeat protein kinase family protein)
- AT1G63430 (Leucine-rich repeat protein kinase family protein)
- AT2G02780 (Leucine-rich repeat protein kinase family protein)
- AT2G40270 (Protein kinase family protein)
- AT3G03770 (Leucine-rich repeat protein kinase family protein)
- AT3G56050 (Protein kinase family protein)
- AT5G07150 (Leucine-rich repeat protein kinase family protein)
- AT5G14210 (Leucine-rich repeat protein kinase family protein)
- AT5G41180 (leucine-rich repeat transmembrane protein kinase family protein)
- AT5G45840 (Leucine-rich repeat protein kinase family protein)
- AT5G58540 (Protein kinase superfamily protein)
- AT5G63410 (Leucine-rich repeat protein kinase family protein)
- MRH1 (Leucine-rich repeat protein kinase family protein)

Protein modification > phosphorylation > TKL protein kinase superfamily > protein kinase (LRR-VII) (10):
AT4G36180 AT1G75640 AT5G58150 MEE62 AT1G12460 AT3G56370 AT2G24230 AT3G28040 AT1G62950 AT5G01890

Protein modification > phosphorylation > TKL protein kinase superfamily > LRR-VIII protein kinase families (22):
AT1G06840, AT1G07650, AT1G29720, AT1G29730, AT1G29740, AT1G53420, AT1G53430, AT1G53440, AT1G56120, AT1G56130, AT1G56140, AT1G56145, AT1G79620, AT3G14840, AT3G53590, AT5G01950, AT5G37450, AT5G49750, AT5G49760, AT5G49770, AT5G49780, RKF1

Protein modification > phosphorylation > TKL protein kinase superfamily > protein kinase (LRR-IX) (4):
AT1G24650, AT2G01820, AT3G23750, TMK1
